Protein biosynthesis > ribosome biogenesis > large ribosomal subunit (LSU)
Citrus clementina, MapMan bin assignment (PLAZA 5.0)

Identifier: 17.1.2
Parent bin: Protein biosynthesis > ribosome biogenesis
Child terms with annotated genes: Protein biosynthesis > ribosome biogenesis > large ribosomal subunit (LSU) > LSU proteome (111); Protein biosynthesis > ribosome biogenesis > large ribosomal subunit (LSU) > LSU processome (42)

Protein biosynthesis > ribosome biogenesis > large ribosomal subunit (LSU) > LSU proteome (111):
- LOC18051254 (60S ribosomal protein L11)
- LOC18049324 (60S ribosomal protein L14-1)
- LOC18047679 (60S ribosomal protein L5)
- LOC18048596 (60S ribosomal protein L18a)
- LOC18037132 (60S ribosomal protein L7-4)
- LOC18037901 (60S ribosomal protein L12)
- LOC18042373 (60S ribosomal protein L3-2)
- LOC18046336 (60S ribosomal protein L23)
- Ciclev10022430m.g
- Ciclev10006778m.g
- LOC18046443 (60S ribosomal protein L13-1)
- LOC18033801 (60S ribosomal protein L23A)
- LOC18045477 (60S acidic ribosomal protein P0)
- LOC18051559 (60S ribosomal protein L11)
- LOC18048135 (60S ribosomal protein L37a)
- LOC18040917 (60S acidic ribosomal protein P3)
- LOC18033779 (60S ribosomal protein L10a-3)
- LOC18049751 (60S ribosomal protein L37a)
- LOC18048110 (60S ribosomal protein L34)
- Ciclev10003325m.g
- LOC18043271 (60S ribosomal protein L6)
- LOC18039172 (60S ribosomal protein L21-2)
- LOC18045886 (60S ribosomal protein L22-2)
- LOC18033741 (60S ribosomal protein L12)
- LOC18044649 (60S ribosomal protein L7a-1)
- Ciclev10033291m.g
- LOC18032116 (60S ribosomal protein L23)
- LOC18036576 (60S ribosomal protein L30)
- LOC18033738 (60S ribosomal protein L14-1)
- LOC18038587 (60S acidic ribosomal protein P2-4)
- LOC18049772 (60S ribosomal protein L13a-4)
- LOC18040468 (60S ribosomal protein L10)
- LOC18043554 (60S ribosomal protein L35a-1)
- Ciclev10032878m.g
- Ciclev10023935m.g
- LOC18054533 (60S ribosomal protein L37-3)
- LOC18045794 (60S ribosomal protein L15)
- LOC18039190 (60S ribosomal protein L35a-1)
- LOC18055957 (60S acidic ribosomal protein P2B)
- LOC18034960 (60S acidic ribosomal protein P2A)
- LOC18056102 (60S ribosomal protein L14-1)
- LOC18035846 (60S ribosomal protein L7-1)
- LOC18049244 (60S ribosomal protein L36-3)
- LOC18053486 (60S ribosomal protein L14-2)
- LOC18055663 (60S ribosomal protein L31)
- LOC18043779 (60S ribosomal protein L34)
- LOC18033103 (60S ribosomal protein L14-2)
- Ciclev10003310m.g
- LOC18032789 (60S ribosomal protein L22-3)
- LOC18039769 (60S ribosomal protein L4)
- LOC18050203 (60S ribosomal protein L9)
- LOC18050226 (uncharacterized LOC18050226)
- LOC18052521 (60S ribosomal protein L5)
- Ciclev10033467m.g
- LOC18037082 (60S ribosomal protein L26-1)
- LOC18047800 (60S ribosomal protein L9)
- LOC18054995 (60S ribosomal protein L7-2)
- LOC18038243 (60S ribosomal protein L10a)
- LOC18033728 (60S ribosomal protein L35)
- LOC18036494 (60S ribosomal protein L37-3)
- LOC18044096 (60S ribosomal protein L17-2)
- Ciclev10023654m.g
- LOC18033097 (60S ribosomal protein L19-1)
- LOC18032530 (60S ribosomal protein L36-3)
- LOC18039180 (60S ribosomal protein L34)
- Ciclev10003242m.g
- LOC18047705 (60S ribosomal protein L19-2)
- LOC18053894 (60S ribosomal protein L13-1)
- LOC18053097 (60S ribosomal protein L8)
- LOC18055665 (60S ribosomal protein L28-1)
- LOC18032580 (60S ribosomal protein L29-1)
- LOC18045517 (60S ribosomal protein L23a)
- Ciclev10010353m.g
- LOC18039792 (ubiquitin-60S ribosomal protein L40)
- Ciclev10033343m.g
- LOC18034920 (60S ribosomal protein L36)
- LOC18047455 (60S ribosomal protein L36-3)
- LOC18038562 (60S ribosomal protein L4)
- LOC18037444 (60S ribosomal protein L8-1)
- LOC18052955 (60S ribosomal protein L7a-1)
- Ciclev10006422m.g
- LOC18050704 (60S ribosomal protein L18a)
- LOC18042031 (60S ribosomal protein L18-2)
- LOC18053183 (60S ribosomal protein L32-1)
- LOC18032699 (60S ribosomal protein L14-1)
- LOC18031833 (60S ribosomal protein L15)
- Ciclev10017552m.g
- Ciclev10002413m.g
- LOC18050248 (60S ribosomal protein L18-2)
- Ciclev10013464m.g
- LOC18048971 (ubiquitin-60S ribosomal protein L40)
- Ciclev10010663m.g
- LOC18033360 (60S ribosomal protein L14-2)
- Ciclev10024386m.g
- LOC18048961 (60S ribosomal protein L44)
- LOC18040450 (60S ribosomal protein L3)
- LOC18055435 (60S ribosomal protein L9)
- LOC18053802 (60S ribosomal protein L39-3)
- LOC18044841 (60S ribosomal protein L6)
- LOC18046028 (60S ribosomal protein L27)
- LOC18033429 (60S ribosomal protein L13a-4)
- LOC18039869 (60S ribosomal protein L38)
- LOC18043962 (60S ribosomal protein L35)
- LOC18048781 (60S ribosomal protein L38)
- Ciclev10006403m.g
- LOC18044969 (60S ribosomal protein L32-1)
- LOC18044876 (60S ribosomal protein L10)
- LOC18033557 (60S ribosomal protein L30)
- LOC18045478 (60S acidic ribosomal protein P0)
- LOC18050082 (60S ribosomal protein L29-1)
- Ciclev10027521m.g

Protein biosynthesis > ribosome biogenesis > large ribosomal subunit (LSU) > LSU processome (42):
Ciclev10006517m.g, Ciclev10007740m.g, Ciclev10010249m.g, LOC18031581, LOC18031878, LOC18031914, LOC18033083, LOC18033884, LOC18035257, LOC18035265, LOC18036565, LOC18036614, LOC18037008, LOC18038272, LOC18038513, LOC18039499, LOC18039841, LOC18039855, LOC18039915, LOC18041520, LOC18041700, LOC18041723, LOC18041975, LOC18043564, LOC18044117,
LOC18044396, LOC18044625, LOC18046433, LOC18046718, LOC18046802, LOC18046988, LOC18047779, LOC18047803, LOC18048019, LOC18048844, LOC18049862, LOC18051059, LOC18052151, LOC18053013, LOC18053673, LOC18053870, LOC18055174
